One subsystem of EMBL GEMs Natranaerobius trueperi DSM 18760, a genome-scale metabolic model of Natranaerobius trueperi DSM 18760: 3 reactions and 3 genes.
The model file names no subsystems; reactions are grouped by the subsystem or pathway that their identifiers have in BiGG, VMH, KEGG or MetaCyc, so a group may be only a fragment of its pathway.

1. Acetate kinase, EC 2.7.2.15
   Acetate + ATP <-> Acetyl phosphate + ADP  (cytosol)
   Genes: WP_089022325.1

2. Phosphotransacetylase, EC 2.3.1.8
   Acetyl-CoA + Phosphate <-> Acetyl phosphate + CoA  (cytosol)
   Genes: WP_089022357.1

3. Succinyl-CoA:acetate CoA transferase, EC 2.8.3.18
   Acetate + Succinyl-CoA <-> Acetyl-CoA + Succinate  (cytosol)
   Genes: WP_089023426.1

Genes: WP_089022325.1, WP_089022357.1, WP_089023426.1

Subsystem: Pyruvate metabolism